Organism: Homo sapiens

Predicted complexes listed under this subunit:
- CRIPTO, [this subunit] [hu.MAP3]
- RAP1GDS1, [this subunit] [hu.MAP3]
- RAC2, RAC3, [this subunit] [hu.MAP2]
- SERPINH1, CRIP2, [this subunit] [hu.MAP]
- RAC2, BLVRB, RAC3, [this subunit] [hu.MAP2]
- BLVRB, CRIP2, [this subunit], CYRIB [hu.MAP]
- CRIPTO, [this subunit], EGR3, IL18 [hu.MAP3]
- RAC2, CRIP2, RAC3, [this subunit], NANS [hu.MAP2]
- [this subunit], TTC39C, ACAT2, PSAT1 [Havugimana2012]
- RAC2, BLVRB, CRIP2, RAC3, [this subunit], CHORDC1 [hu.MAP2]
- KDM4B, LAP3, BLVRB, [this subunit], PCYT2, CHORDC1 [hu.MAP2]
- UNC13B, DIRAS1, RAP1GDS1, [this subunit], SLC9A5, ZNF274, DIRAS2 [hu.MAP3]
- PFDN6, PFDN1, IPO7, CKMT1A, [this subunit], IGBP1, PABPC4, MUC16, PPP1R14B, OTUD5, PAIP2, PAIP1, PFDN2, NUBP2 [Havugimana2012]

Subunit: RAC1